(S)-allantoin degradation in Mesorhizobium erdmanii

Class: Nitrogen metabolism. Proteins placed by automatic annotation (unreviewed entries).

Member: ureidoglycolate lyase (EC 4.3.2.3). Genes: allA (EB233_01885, A0A6M7UCJ7)
  (S)-ureidoglycolate = urea + glyoxylate [RHEA:11304]
